glutamate degradation IV

Organism: Solanum lycopersicum
Source: LycoCyc Gramene table (computationally predicted pathway/genome database)

Steps:
1. L-glutamate + H+ => 4-aminobutanoate + CO2 (EC 4.1.1.15; GLUTDECARBOX-RXN)
   enzyme: Glutamate decarboxylase, encoded by SGN-U581226, SGN-U589922, SGN-U591866, SGN-U579347, SGN-U592862, SGN-U581135
   enzyme: glutamate decarboxylase, encoded by SGN-U579771, SGN-U581376, SGN-U578641, SGN-U578780, SGN-U579488, SGN-U578585
   enzyme: Glutamate decarboxylase 1, encoded by SGN-U578934, SGN-U590697
2. 4-aminobutanoate + 2-oxoglutarate => succinate semialdehyde + L-glutamate (EC 2.6.1.19; GABATRANSAM-RXN)
   enzyme: 4-aminobutyrate:pyruvate transaminase, encoded by SGN-U570910, SGN-U570902, SGN-U570903, SGN-U570909, SGN-U596707, SGN-U596703
3. H+ + NADPH + succinate semialdehyde => NADP+ + 4-hydroxybutanoate (EC 1.1.1; RXN-11002)
   no enzyme is linked to this step in the database
4. 4-aminobutanoate + pyruvate => succinate semialdehyde + L-alanine (EC 2.6.1.96; RXN-6902)
   enzyme: 4-aminobutyrate:pyruvate transaminase, encoded by SGN-U570910, SGN-U570902, SGN-U570903, SGN-U570909, SGN-U596707, SGN-U596703
   follows step 1
5. succinate semialdehyde + H2O + NAD+ => succinate + NADH + 2 H+ (EC 1.2.1.24; SUCCINATE-SEMIALDEHYDE-DEHYDROGENASE-RXN)
   enzyme: succinic semialdehyde dehydrogenase, encoded by SGN-U575169, SGN-U575170, SGN-U589822
   follows step 2

Genes (23): SGN-U581226, SGN-U589922, SGN-U591866, SGN-U579771, SGN-U579347, SGN-U581376, SGN-U578934, SGN-U590697, SGN-U578641, SGN-U578780, SGN-U592862, SGN-U579488, SGN-U578585, SGN-U581135, SGN-U570910, SGN-U570902, SGN-U570903, SGN-U570909, SGN-U596707, SGN-U596703, SGN-U575169, SGN-U575170, SGN-U589822

Identifier: PWY-4321
Synonyms: GABA shunt; 4-aminobutyrate shunt; γ-aminobutyrate shunt
Pathway class: L-glutamate Degradation
Evidence in the reference record: computational

Summary (from the reference record of this pathway):
4-aminobutanoate (GABA) is the major inhibitory neurotransmitter in the mammalian brain. Recent findings suggest that GABA has a role as a signal molecule in plants as well [PMID 15003233]. In both animals and plants GABA is produced by the cytosolic enzyme glutamate decarboxylase. GABA is degraded to succinate by the enzymes γ-aminobutyrate transaminase and NAD-dependent succinate semialdehyde dehydrogenase. The transamination of (GABA) with 2-oxoglutarate to form succinate semialdehyde was first discovered in mammalian brain [PMID 13044808]. The action of these three enzymes combined defines a short pathway known as the GABA shunt, since it channels glutamate into the the TCA cycle I (prokaryotic) bypassing two steps of that cycle. This eukaryotic pathway starts at the cytosol, where GABA is formed from glutamate. GABA then enters the mytochondrion, where the other two enzymes operate [PMID 15003233]. An alternative route of converting succinic semialdehyde is via the cytosolic enzyme γ-hydroxybutyrate dehydrogenase. The role of the alternative product 4-hydroxybutyrate in plants is unclear. While mammals only have 2-oxoglutarate-dependent GABA-transaminase (see GABA shunt), both 2-oxoglutarate-dependent and pyruvate-dependent GABA-transaminase activities have been detected in crude plant extracts. The physiological roles and significance of this pathway include: 1) Assimilates carbons from glutamate to succinate which then enters the TCA cycle and thus functions as part of the mechanism plants use to maintain the carbon-nitrogen balance; 2) Protects plants from oxidative stress by providing the mitochondrial respiratory chain with NADH and succinate, generated in the succinic semialdehyde dehydrogenase reaction; 3) Glutamate decarboxylase (GAD) is activated by acidic pH, and that the reaction catalyzed by GAD removes protons suggesting the pathway may also regulate the cytosolic pH balance; 4) The intermediate metabolite γ-aminobutyrate (GABA) is speculated to function as a nitrogen storage form, a deterrent of plant pathogen, an osmo-regulator, and a plant signal molecule involved in pollen tube growth. For a comprehensive review see [PMID 15003233].
